Organism: Asparagus officinalis
Source: MapMan bin assignment (PLAZA 5.0)

Genes assigned to this bin (1):
- evm.TU.AsparagusV1_03.3064.V1.1

MapMan bin: RNA processing > messenger ribonucleoparticle (mRNP) export > TREX-2 mRNP trafficking complex > component PCID2/Thp1
Identifier: 16.10.2.2
Parent bin: RNA processing > messenger ribonucleoparticle (mRNP) export > TREX-2 mRNP trafficking complex
